A KEGG organism pathway
Organism: Aureibacter tunicatorum (Prokaryotes > Bacteria > Bacteroidota > Aureibacter)
Genes are placed on KEGG's reference pathway by orthology. The organism may not use every step.

Reactions:
  Links L-2,4-Diaminobutanoate and 1,3-Diaminopropane. L-2,4-Diaminobutanoate <=> 1,3-Diaminopropane + CO2 (R07650, EC 4.1.1.86). Catalysed by L-2,4-diaminobutyrate decarboxylase: AUTU_07140, AUTU_12800.
  Cadaverine + FADH2 + Oxygen <=> N-Hydroxycadaverine + FAD + H2O (R13598, EC 1.14.13.-). Catalysed by putrescine/cadaverine/1,3-diaminopropane N-hydroxylase: alcA (AUTU_12810).

The pathway described above: Biosynthesis of various siderophores - Aureibacter tunicatorum
KEGG pathway atk00975
Class: Metabolism > Biosynthesis of other secondary metabolites
